Molybdopterin biosynthesis in Maritalea myrionectae

Class: Cofactor biosynthesis. Proteins placed by automatic annotation (unreviewed entries).

Member: molybdopterin synthase (EC 2.8.1.12). Genes: MXMO3_01279 (A0A2R4MCS9)
  2 [molybdopterin-synthase sulfur-carrier protein]-C-terminal-Gly-aminoethanethioate + cyclic pyranopterin phosphate + H2O = molybdopterin + 2 [molybdopterin-synthase sulfur-carrier protein]-C-terminal Gly-Gly + 2 H(+) [RHEA:26333]
Member: molybdopterin molybdotransferase (EC 2.10.1.1). Genes: MXMO3_02080 (A0A2R4MEX9)
  adenylyl-molybdopterin + molybdate = Mo-molybdopterin + AMP + H(+) [RHEA:35047]
Member: cyclic pyranopterin monophosphate synthase (EC 4.6.1.17). Genes: moaC (MXMO3_02081, A0A2R4MF09)
  (8S)-3',8-cyclo-7,8-dihydroguanosine 5'-triphosphate = cyclic pyranopterin phosphate + diphosphate [RHEA:49580]
Other members. Genes: MXMO3_02721 (A0A2R4MGT9)
